Organism: Monosiga brevicollis. Proteins placed by automatic annotation (unreviewed entries).

Member: tetrahydrofolate synthase (EC 6.3.2.17). Genes: MONBRDRAFT_28582 (A9V8L2)
  (6S)-5,6,7,8-tetrahydrofolyl-(gamma-L-Glu)(n) + L-glutamate + ATP = (6S)-5,6,7,8-tetrahydrofolyl-(gamma-L-Glu)(n+1) + ADP + phosphate + H(+) [RHEA:10580]

Pathway: tetrahydrofolylpolyglutamate biosynthesis (cofactor biosynthesis) in Monosiga brevicollis.
